# RNA degradation - Thermogutta terrifontis
KEGG pathway ttf03018
Organism: Thermogutta terrifontis (Prokaryotes > Bacteria > Planctomycetota > Thermogutta)
Derived from the reference map by orthology, which does not show that the pathway is active here.
Class: Genetic Information Processing > Folding, sorting and degradation

Genes
THTE_4104: Cytoplasmic axial filament protein CafA and Ribonuclease G [K08300; EC 3.1.26.12]
THTE_1986: Enolase [K01689; EC 4.2.1.11]
THTE_0850: Polyribonucleotide nucleotidyltransferase [K00962; EC 2.7.7.8]
THTE_0839: 3'-to-5' exoribonuclease RNase R [K12573; EC 3.1.13.1]
THTE_1700: Transcription termination factor Rho [K03628]
THTE_4405: Transcription termination factor Rho [K03628]
THTE_1202: Hydrolase (HAD superfamily) [K18682; EC 3.1.-.-]
THTE_2190: 6-phosphofructokinase [K00850; EC 2.7.1.11]
THTE_1625: Chaperone protein DnaK [K04043]
THTE_3130: Chaperone protein DnaK [K04043]
THTE_3859: Chaperone protein DnaK [K04043]
THTE_1227: Heat shock protein 60 family chaperone GroEL [K04077; EC 5.6.1.7]
THTE_3948: Heat shock protein 60 family chaperone GroEL [K04077; EC 5.6.1.7]
THTE_3951: Heat shock protein 60 family chaperone GroEL [K04077; EC 5.6.1.7]
THTE_2083: Polyphosphate kinase [K00937; EC 2.7.4.1]
THTE_2733: tRNA nucleotidyltransferase [K00974; EC 2.7.7.72, 3.1.3.-, 3.1.4.-]
